Organism: Mycolicibacterium mucogenicum DSM 44124. Proteins placed by automatic annotation (unreviewed entries).

Sub-pathway: 2-amino-4-hydroxy-6-hydroxymethyl-7,8-dihydropteridine diphosphate from 7,8-dihydroneopterin triphosphate
Step 3 of 4: dihydroneopterin aldolase (EC 4.1.2.25); 7,8-dihydroneopterin oxygenase (EC 1.13.11.81). Genes: folB (C1S78_025970, A0A8E4W245)
  7,8-dihydroneopterin = 6-hydroxymethyl-7,8-dihydropterin + glycolaldehyde [RHEA:10540]
  7,8-dihydroneopterin + O2 = 7,8-dihydroxanthopterin + glycolaldehyde + formate + H(+) [RHEA:45332]
Step 4 of 4: 2-amino-4-hydroxy-6-hydroxymethyldihydropteridine diphosphokinase (EC 2.7.6.3). Genes: folK (C1S78_025965, A0A8E4W263)
  6-hydroxymethyl-7,8-dihydropterin + ATP = (7,8-dihydropterin-6-yl)methyl diphosphate + AMP + H(+) [RHEA:11412]

Sub-pathway: 5,6,7,8-tetrahydrofolate from 7,8-dihydrofolate
Step 1 of 1: dihydrofolate reductase (EC 1.5.1.3). Genes: C1S78_011860 (A0A8H2JJL1)
  (6S)-5,6,7,8-tetrahydrofolate + NADP(+) = 7,8-dihydrofolate + NADPH + H(+) [RHEA:15009]

Pathway: tetrahydrofolate biosynthesis (cofactor biosynthesis) in Mycolicibacterium mucogenicum DSM 44124.
